Arginine and proline metabolism in Peptostreptococcus anaerobius 653 L
Subsystem of AGORA2 Peptostreptococcus anaerobius 653 L, a genome-scale metabolic model of Peptostreptococcus anaerobius 653 L, version 2.01. It holds 13 reactions and 22 genes.
Reactions are grouped by the subsystem they have in other AGORA2 strains.

- 1-Pyrroline-4-hydroxy-2-carboxylate + H2O + H+ <=> 2,5-Dioxopentanoate + Ammonium in the cytoplasm. 1-Pyrroline-4-hydroxy-2-carboxylate aminohydrolase (decyclizing) (EC 3.5.4.22), encoded by ribD [HMPREF0631_RS05230].
- 5-Aminopentanoate + Lipoate <=> dihydrolipoate + H+ + D-proline in the cytoplasm. 5-Aminopentanoate:lipoate oxidoreductase (cyclizing) (EC 1.4.1.12, 1.21.4.1), encoded by HMPREF0631_RS03550 or HMPREF0631_RS03545 or prdD [HMPREF0631_RS03555] or prdA [HMPREF0631_RS03535] or HMPREF0631_RS03560 or prdD [HMPREF0631_RS03555] or prdA [HMPREF0631_RS03535] or HMPREF0631_RS03560.
- L-proline <=> D-proline in the cytoplasm. proline racemase (EC 5.1.1.4), encoded by HMPREF0631_RS03565 [WP_002843475.1] or HMPREF0631_RS03565.
- 5-Deoxyadenosine + H2O => 5-deoxyribose + Adenine in the cytoplasm. 5-deoxyadenosine nuclosidase, no gene assigned.
- N(2)-acetyl-L-ornithine + Carbamoyl phosphate => N-Acetyl-L-citrulline + phosphate in the cytoplasm. N-acetylornithine carbamoyltransferase (EC 2.1.3.9), encoded by tkt [HMPREF0631_RS02340] or HMPREF0631_RS06010 [WP_002846167.1] or HMPREF0631_RS06005 [WP_002846163.1] or tkt [WP_002843167.1].
- 4-Aminobutanoate + L-arginine <=> 4-Guanidinobutanoate + Ornithine in the cytoplasm. L-Arginine:glycine amidinotransferase, encoded by fsa [HMPREF0631_RS06730].
- Ornithine => Ammonium + L-proline in the cytoplasm. ornithine cyclodeaminase (EC 4.3.1.12), encoded by 596329.3.581.peg.
- NADP+ + L-proline <=> 1-Pyrroline-5-carboxylate + 2 H+ + NADPH in the cytoplasm. L-ProlineNADP+ 5-oxidoreductase (EC 1.5.1.2), encoded by proC [HMPREF0631_RS03290] or proC [WP_002843411.1].
- NAD+ + L-proline => 1-Pyrroline-5-carboxylate + 2 H+ + NADH in the cytoplasm. L-ProlineNAD+ 5-Oxidoreductase (EC 1.5.1.2, 1.5.99.8), encoded by proC [HMPREF0631_RS03290] or proC [WP_002843411.1].
- L-arginine + H+ => agmatinium(2+) + CO2 in the cytoplasm. arginine decarboxylase (EC 4.1.1.19), encoded by HMPREF0631_RS03345.
- creatinine + H2O + H+ <=> N-Methylhydantoin + Ammonium in the cytoplasm. Creatinine iminohydrolase, encoded by dcd [WP_004167238.1] or HMPREF0631_RS05240.
- 2-Oxoglutarate + erythro-4-hydroxy-L-glutamate(1-) => 4-hydroxy-2-oxoglutarate(2-) + L-glutamate in the cytoplasm. L-Erythro-4-Hydroxyglutamate:2-Oxoglutarate Aminotransferase (EC 2.6.1.1), encoded by pdxR [HMPREF0631_RS05120] or HMPREF0631_RS03660 [WP_002843514.1] or HMPREF0631_RS06935 [WP_002844089.1] or HMPREF0631_RS03660 or HMPREF0631_RS05405 or HMPREF0631_RS05405 [WP_002843919.1] or HMPREF0631_RS03790 or HMPREF0631_RS06935.
- 5-Methylthioadenosine + H2O => 5-Methylthio-D-ribose + Adenine in the cytoplasm. methylthioadenosine nucleosidase (EC 3.2.2.16), encoded by HMPREF0631_RS04390 and HMPREF0631_RS04390.